# Multi-process regulation > Programmed Cell Death (PCD) system > PCD suppressor (BON)

Organism: Triticum turgidum
Source: MapMan bin assignment (PLAZA 5.0)

Genes assigned to this bin (6):
TRITD1Av1G152830, TRITD1Bv1G140050, TRITD6Av1G012640, TRITD6Av1G093850, TRITD6Bv1G017390, TRITD6Bv1G104130

Identifier: 27.2.5
Parent bin: Multi-process regulation > Programmed Cell Death (PCD) system
